Organism: Brevibacterium iodinum ATCC 49514. Proteins placed by automatic annotation (unreviewed entries).

Member: glucosamine-1-phosphate N-acetyltransferase (EC 2.3.1.157); UDP-N-acetylglucosamine diphosphorylase (EC 2.7.7.23). Genes: glmU (BI49514_01209, A0A2H1IQ93)
  alpha-D-glucosamine 1-phosphate + acetyl-CoA = N-acetyl-alpha-D-glucosamine 1-phosphate + CoA + H(+) [RHEA:13725]
  N-acetyl-alpha-D-glucosamine 1-phosphate + UTP + H(+) = UDP-N-acetyl-alpha-D-glucosamine + diphosphate [RHEA:13509]

Pathway: LPS lipid A biosynthesis (bacterial outer membrane biogenesis) in Brevibacterium iodinum ATCC 49514.
